Organism: Trifolium pratense
Source: MapMan bin assignment (PLAZA 5.0)

Genes assigned to this bin (2):
- TPR.G5761
- TPR.G16858

MapMan bin: Protein modification > phosphorylation > protein serine/threonine phosphatase superfamily > PPP Fe-Zn-dependent phosphatase families > PP4-class phosphatase complex > regulatory component PP4R3
Identifier: 18.4.25.1.3.3
Parent bin: Protein modification > phosphorylation > protein serine/threonine phosphatase superfamily > PPP Fe-Zn-dependent phosphatase families > PP4-class phosphatase complex
